EMBL GEMs Pedobacter luteus DSM 22385: Nucleotide Metabolism
Organism: Pedobacter luteus DSM 22385
4 reactions and 4 genes.
The model file names no subsystems; reactions are grouped by the subsystem or pathway that their identifiers have in BiGG, VMH, KEGG or MetaCyc, so a group may be only a fragment of its pathway.

- AMP + Inorganic triphosphate ⇌ ADP + Diphosphate in the cytosol. Adenylate kinase (Inorganic triphosphate) (EC 2.7.4.3), encoded by WP_079703869.1.
- CMP + H+ + H2O → Ammonium + UMP in the cytosol. CMP deaminase (EC 3.5.4.12), encoded by WP_079700700.1.
- ATP + Ammonium + UTP → ADP + CTP + 2 H+ + Phosphate in the cytosol. CTP synthase  NH3 (EC 6.3.4.2), encoded by WP_079701156.1.
- H+ + H2O + 5-Methylcytosine ⇌ Ammonium + Thymine in the cytosol. 5-Methylcytosine aminohydrolase (EC 3.5.4.1), encoded by WP_079702839.1.

Genes: WP_079703869.1, WP_079700700.1, WP_079701156.1, WP_079702839.1